Flp/Tad pili in Sulfuricella denitrificans skB26

Genome GCF_000297055.2 (Betaproteobacteria); 1 of 12 orthologous groups present.

- TadD, Flp/Tad pilus assembly pilotin TadD, contains TPR repeats (COG5010): SCD_RS08180 (WP_232504396.1, 726 aa), SCD_RS12985 (WP_023507016.1, 575 aa), SCD_RS14825 (WP_009207244.1, 924 aa)
Not found in this genome: CpaA (COG4960), CpaB (COG3745), CpaC (COG4964), CpaE (COG4963), CpaF (COG4962), Flp (COG3847), RcpB (COG6008), TadB (COG4965), TadC (COG2064), TadE (COG4961), TadF (COG6007)
